Organism: Flavobacterium bizetiae. Proteins placed by automatic annotation (unreviewed entries).

Sub-pathway: adenosylcobalamin from cob(II)yrinate a,c-diamide
Step 2 of 7: corrinoid adenosyltransferase (EC 2.5.1.17). Genes: yvqK (FLA105534_02009, A0A6J4GJG4)
  2 cob(II)yrinate a,c diamide + reduced [electron-transfer flavoprotein] + 2 ATP = 2 adenosylcob(III)yrinate a,c-diamide + 2 triphosphate + oxidized [electron-transfer flavoprotein] + 3 H(+) [RHEA:11528]
  2 cob(II)alamin + reduced [electron-transfer flavoprotein] + 2 ATP = 2 adenosylcob(III)alamin + 2 triphosphate + oxidized [electron-transfer flavoprotein] + 3 H(+) [RHEA:28671]
Step 5 of 7: adenosylcobinamide-phosphate guanylyltransferase (EC 2.7.7.62); adenosylcobinamide kinase (EC 2.7.1.156). Genes: cobP (FLA105534_02552, A0A6N3ITL1)
  adenosylcob(III)inamide phosphate + GTP + H(+) = adenosylcob(III)inamide-GDP + diphosphate [RHEA:22712]
  adenosylcob(III)inamide + ATP = adenosylcob(III)inamide phosphate + ADP + H(+) [RHEA:15769]
  adenosylcob(III)inamide + GTP = adenosylcob(III)inamide phosphate + GDP + H(+) [RHEA:15765]
Step 7 of 7: adenosylcobinamide-GDP ribazoletransferase (EC 2.7.8.26). Genes: cobS (FLA105534_02549, A0A6J4GM51)
  alpha-ribazole + adenosylcob(III)inamide-GDP = adenosylcob(III)alamin + GMP + H(+) [RHEA:16049]
  alpha-ribazole 5'-phosphate + adenosylcob(III)inamide-GDP = adenosylcob(III)alamin 5'-phosphate + GMP + H(+) [RHEA:23560]

Pathway: adenosylcobalamin biosynthesis (cofactor biosynthesis) in Flavobacterium bizetiae.
